TRNA-queuosine biosynthesis in Aquitalea aquatica

Class: tRNA modification. Proteins placed by automatic annotation (unreviewed entries).

Member: preQ1 synthase (EC 1.7.1.13). Genes: queF (H2Z84_05900, A0A838Y5U3)
  7-aminomethyl-7-carbaguanine + 2 NADP(+) = 7-cyano-7-carbaguanine + 2 NADPH + 3 H(+) [RHEA:13409]
Member: tRNA-guanosine(34) preQ1 transglycosylase (EC 2.4.2.29). Genes: tgt (H2Z84_10150, A0A838Y0S7)
  7-aminomethyl-7-carbaguanine + guanosine(34) in tRNA = 7-aminomethyl-7-carbaguanosine(34) in tRNA + guanine [RHEA:24104]
Member: S-adenosylmethionine:tRNA ribosyltransferase-isomerase (EC 2.4.99.17). Genes: queA (H2Z84_11610, A0A838Y6M7)
  7-aminomethyl-7-carbaguanosine(34) in tRNA + S-adenosyl-L-methionine = epoxyqueuosine(34) in tRNA + adenine + L-methionine + 2 H(+) [RHEA:32155]
Member: epoxyqueuosine reductase (EC 1.17.99.6). Genes: queG (H2Z84_00715, A0A838XWY0)
  epoxyqueuosine(34) in tRNA + AH2 = queuosine(34) in tRNA + A + H2O [RHEA:32159]
